Pathway: Porphyrin metabolism - Pseudonocardia dioxanivorans
KEGG pathway pdx00860
Organism: Pseudonocardia dioxanivorans (Prokaryotes > Bacteria > Actinomycetota > Pseudonocardia)
Derived from the reference map by orthology, which does not show that the pathway is active here.
Class: Metabolism > Metabolism of cofactors and vitamins

Porphyrins are a group of chemical compounds with the backbone ring structure consisting of four linked pyrrole units. Metal complexes of porphyrins, as well as those of corrinoids with the one-carbon shorter ring structure, play important biological roles. They include iron-containing heme, magnesium-containing chlorophyll, nickel-containing coenzyme F430 and cobalt-containing cobamide (such as vitamin B12 coenzyme) as shown in this map.

Cobalamin biosynthesis, cobyrinate a,c-diamide => cobalamin (module M00122, complete in this genome)
1) Cob(II)yrinate a,c diamide => Adenosyl cobyrinate a,c diamide. 2 ATP + 2 Cob(II)yrinate a,c diamide + [Reduced NADPH---hemoprotein reductase] <=> 2 Triphosphate + 2 Adenosyl cobyrinate a,c diamide + [Oxidized NADPH---hemoprotein reductase] (R12184, EC 2.5.1.17). Catalysed by cob(I)alamin adenosyltransferase: Psed_1688; cob(I)alamin adenosyltransferase: Psed_2724.
2) Adenosyl cobyrinate a,c diamide => Adenosyl cobyrinate hexaamide. Adenosyl cobyrinate a,c diamide + 4 L-Glutamine + 4 ATP + 4 H2O <=> Adenosyl cobyrinate hexaamide + 4 L-Glutamate + 4 Orthophosphate + 4 ADP (R05225, EC 6.3.5.10). Catalysed by adenosylcobyric acid synthase: Psed_2722.
3) Adenosyl cobyrinate hexaamide => Adenosyl cobinamide. ATP + Adenosyl cobyrinate hexaamide + (R)-1-Aminopropan-2-ol <=> ADP + Orthophosphate + Adenosyl cobinamide (R07302, EC 6.3.1.10). Catalysed by adenosylcobinamide-phosphate synthase: Psed_2720.
4) Adenosyl cobinamide => Adenosyl cobinamide phosphate. Adenosyl cobinamide + ATP <=> Adenosyl cobinamide phosphate + ADP (R05221, EC 2.7.1.156). Catalysed by adenosylcobinamide kinase / adenosylcobinamide-phosphate guanylyltransferase: Psed_4558. Alternatively: Adenosyl cobinamide + GTP <=> Adenosyl cobinamide phosphate + GDP (R06558, EC 2.7.1.156). Catalysed by adenosylcobinamide kinase / adenosylcobinamide-phosphate guanylyltransferase: Psed_4558.
Alternative to steps 3-4: Adenosyl cobyrinate hexaamide => Adenosyl cobinamide phosphate. Adenosyl cobyrinate hexaamide + D-1-Aminopropan-2-ol O-phosphate + ATP <=> Adenosyl cobinamide phosphate + ADP + Orthophosphate (R06529, EC 6.3.1.10). Catalysed by adenosylcobinamide-phosphate synthase: Psed_2720.
5) Adenosyl cobinamide phosphate => Adenosine-GDP-cobinamide. Adenosyl cobinamide phosphate + GTP <=> Adenosine-GDP-cobinamide + Diphosphate (R05222, EC 2.7.7.62). Catalysed by adenosylcobinamide kinase / adenosylcobinamide-phosphate guanylyltransferase: Psed_4558.
6) New starting compound: Dimethylbenzimidazole => N1-(5-Phospho-alpha-D-ribosyl)-5,6-dimethylbenzimidazole. Nicotinate D-ribonucleotide + Dimethylbenzimidazole <=> Nicotinate + N1-(5-Phospho-alpha-D-ribosyl)-5,6-dimethylbenzimidazole + H+ (R04148, EC 2.4.2.21). Catalysed by nicotinate-nucleotide--dimethylbenzimidazole phosphoribosyltransferase: Psed_2730, Psed_4559.
7) N1-(5-Phospho-alpha-D-ribosyl)-5,6-dimethylbenzimidazole => alpha-Ribazole. N1-(5-Phospho-alpha-D-ribosyl)-5,6-dimethylbenzimidazole + H2O <=> alpha-Ribazole + Orthophosphate (R04594, EC 3.1.3.73). Catalysed by alpha-ribazole phosphatase: Psed_2934.
8) Adenosine-GDP-cobinamide + alpha-Ribazole => Cobamide coenzyme. Cobamide coenzyme + GMP <=> Adenosine-GDP-cobinamide + alpha-Ribazole (R05223, EC 2.7.8.26). Catalysed by adenosylcobinamide-GDP ribazoletransferase: Psed_4560.

Heme biosynthesis, bacteria, glutamyl-tRNA => coproporphyrin III => heme (module M00926, complete in this genome)
1) L-Glutamyl-tRNA(Glu) => (S)-4-Amino-5-oxopentanoate. L-Glutamyl-tRNA(Glu) + NADPH + H+ <=> (S)-4-Amino-5-oxopentanoate + tRNA(Glu) + NADP+ (R04109, EC 1.2.1.70). Catalysed by glutamyl-tRNA reductase: Psed_5619.
2) (S)-4-Amino-5-oxopentanoate => 5-Aminolevulinate. 5-Aminolevulinate <=> (S)-4-Amino-5-oxopentanoate (R02272, EC 5.4.3.8). Catalysed by glutamate-1-semialdehyde 2,1-aminomutase: Psed_1845, Psed_5612.
3) 5-Aminolevulinate => Porphobilinogen. 2 5-Aminolevulinate <=> Porphobilinogen + 2 H2O (R00036, EC 4.2.1.24). Catalysed by porphobilinogen synthase: Psed_5616.
4) Porphobilinogen => Hydroxymethylbilane. 4 Porphobilinogen + H2O <=> Hydroxymethylbilane + 4 Ammonia (R00084, EC 2.5.1.61). Catalysed by hydroxymethylbilane synthase: Psed_5618.
5) Hydroxymethylbilane => Uroporphyrinogen III. Hydroxymethylbilane <=> Uroporphyrinogen III + H2O (R03165, EC 4.2.1.75). Catalysed by uroporphyrinogen-III synthase: Psed_1092; uroporphyrinogen III methyltransferase / synthase: Psed_5617.
6) Uroporphyrinogen III => Coproporphyrinogen III. Uroporphyrinogen III <=> Coproporphyrinogen III + 4 CO2 (R03197, EC 4.1.1.37). Catalysed by uroporphyrinogen decarboxylase: Psed_2894.
7) Coproporphyrinogen III => Coproporphyrin III. Coproporphyrinogen III + 3 Oxygen <=> Coproporphyrin III + 3 Hydrogen peroxide (R04178, EC 1.3.3.15). Catalysed by protoporphyrinogen/coproporphyrinogen III oxidase: Psed_2895.
8) Coproporphyrin III => Fe-coproporphyrin III. Fe-coproporphyrin III + 2 H+ <=> Coproporphyrin III + Fe2+ (R11329, EC 4.99.1.9). Catalysed by protoporphyrin/coproporphyrin ferrochelatase: Psed_3369.
9) Fe-coproporphyrin III => Heme. Fe-coproporphyrin III + 2 Hydrogen peroxide <=> Heme + 2 CO2 + 4 H2O (R11522, EC 1.3.98.5). Catalysed by hydrogen peroxide-dependent heme synthase: Psed_2896.

Siroheme biosynthesis, glutamyl-tRNA => siroheme (module M00846, complete in this genome)
1) L-Glutamyl-tRNA(Glu) => (S)-4-Amino-5-oxopentanoate. Reaction R04109 (Psed_5619), as in step 1 of module M00926.
2) (S)-4-Amino-5-oxopentanoate => 5-Aminolevulinate. Reaction R02272 (Psed_1845, Psed_5612), as in step 2 of module M00926.
3) 5-Aminolevulinate => Porphobilinogen. Reaction R00036 (Psed_5616), as in step 3 of module M00926.
4) Porphobilinogen => Hydroxymethylbilane. Reaction R00084 (Psed_5618), as in step 4 of module M00926.
5) Hydroxymethylbilane => Uroporphyrinogen III. Reaction R03165 (Psed_1092, Psed_5617), as in step 5 of module M00926.
6) Uroporphyrinogen III => Precorrin 2. 2 S-Adenosyl-L-methionine + Uroporphyrinogen III <=> 2 S-Adenosyl-L-homocysteine + Precorrin 2 (R03194, EC 2.1.1.107). Catalysed by uroporphyrin-III C-methyltransferase / precorrin-2 dehydrogenase / sirohydrochlorin ferrochelatase: Psed_2727; uroporphyrinogen III methyltransferase / synthase: Psed_5617.
7) Precorrin 2 => Sirohydrochlorin. Precorrin 2 + NAD+ <=> Sirohydrochlorin + NADH + H+ (R03947, EC 1.3.1.76). Catalysed by uroporphyrin-III C-methyltransferase / precorrin-2 dehydrogenase / sirohydrochlorin ferrochelatase: Psed_2727.
8) Sirohydrochlorin => Siroheme. Siroheme + 2 H+ <=> Fe2+ + Sirohydrochlorin (R02864, EC 4.99.1.4). Catalysed by uroporphyrin-III C-methyltransferase / precorrin-2 dehydrogenase / sirohydrochlorin ferrochelatase: Psed_2727.

Cobalamin biosynthesis, aerobic, uroporphyrinogen III => precorrin 2 => cobyrinate a,c-diamide (module M00925, partly present)
1) Uroporphyrinogen III => Precorrin 2. Reaction R03194 (Psed_2727, Psed_5617), as in step 6 of module M00846.
2) Precorrin 2 => Precorrin 3A. S-Adenosyl-L-methionine + Precorrin 2 <=> S-Adenosyl-L-homocysteine + Precorrin 3A + H+ (R03948, EC 2.1.1.130). Catalysed by precorrin-2 C20-methyltransferase / precorrin-3B C17-methyltransferase: Psed_3020.
3) Precorrin 3A => Precorrin 3B. Precorrin 3A + Oxygen + NADH + H+ <=> Precorrin 3B + NAD+ + H2O (R05217, EC 1.14.13.83). Catalysed by precorrin-3B synthase: Psed_3022.
4) Precorrin 3B => Precorrin 4. S-Adenosyl-L-methionine + Precorrin 3B <=> S-Adenosyl-L-homocysteine + Precorrin 4 (R05180, EC 2.1.1.131). Catalysed by precorrin-2 C20-methyltransferase / precorrin-3B C17-methyltransferase: Psed_3020.
5) Precorrin 4 => Precorrin 5. S-Adenosyl-L-methionine + Precorrin 4 <=> S-Adenosyl-L-homocysteine + Precorrin 5 (R05181, EC 2.1.1.133). Catalysed by precorrin-4/cobalt-precorrin-4 C11-methyltransferase: Psed_3018.
6) Precorrin 5 => Precorrin 6X. Precorrin 6X + Acetate + S-Adenosyl-L-homocysteine <=> Precorrin 5 + S-Adenosyl-L-methionine + H2O (R05219, EC 2.1.1.152). Catalysed by precorrin-6A synthase: Psed_2708.
7) Precorrin 6X => Precorrin 6Y. Precorrin 6Y + NADP+ <=> Precorrin 6X + NADPH + H+ (R05150, EC 1.3.1.54). Catalysed by precorrin-6A/cobalt-precorrin-6A reductase: Psed_3019.
8) Precorrin 6Y => Precorrin 8X. 2 S-Adenosyl-L-methionine + Precorrin 6Y <=> 2 S-Adenosyl-L-homocysteine + Precorrin 8X + CO2 (R05149, EC 2.1.1.132). Catalysed by precorrin-6B C5,15-methyltransferase / cobalt-precorrin-6B C5,C15-methyltransferase: Psed_3017.
9) Precorrin 8X <=> Hydrogenobyrinate (R05177, EC 5.4.99.61). Catalysed by precorrin-8X/cobalt-precorrin-8 methylmutase: Psed_3021.
10) Hydrogenobyrinate => Hydrogenobyrinate a,c diamide. Hydrogenobyrinate + 2 L-Glutamine + 2 ATP + 2 H2O <=> Hydrogenobyrinate a,c diamide + 2 Orthophosphate + 2 L-Glutamate + 2 ADP (R05224, EC 6.3.5.9). Catalysed by cobyrinic acid a,c-diamide synthase: Psed_2725.
11) Hydrogenobyrinate a,c diamide => Cob(II)yrinate a,c diamide. Hydrogenobyrinate a,c diamide + Cobalt ion + ATP + H2O <=> Cob(II)yrinate a,c diamide + Orthophosphate + ADP + H+ (R05227, EC 6.6.1.2). Catalysed by cobaltochelatase CobN: Psed_3023.

Heme biosynthesis, plants and bacteria, glutamate => heme (module M00121, partly present)
1) L-Glutamate => L-Glutamyl-tRNA(Glu). tRNA(Glu) + L-Glutamate + ATP <=> L-Glutamyl-tRNA(Glu) + Diphosphate + AMP (R05578, EC 6.1.1.17). Catalysed by glutamyl-tRNA synthetase: Psed_1829.
2) L-Glutamyl-tRNA(Glu) => (S)-4-Amino-5-oxopentanoate. Reaction R04109 (Psed_5619), as in step 1 of module M00926.
3) (S)-4-Amino-5-oxopentanoate => 5-Aminolevulinate. Reaction R02272 (Psed_1845, Psed_5612), as in step 2 of module M00926.
4) 5-Aminolevulinate => Porphobilinogen. Reaction R00036 (Psed_5616), as in step 3 of module M00926.
5) Porphobilinogen => Hydroxymethylbilane. Reaction R00084 (Psed_5618), as in step 4 of module M00926.
6) Hydroxymethylbilane => Uroporphyrinogen III. Reaction R03165 (Psed_1092, Psed_5617), as in step 5 of module M00926.
7) Uroporphyrinogen III => Coproporphyrinogen III. Reaction R03197 (Psed_2894), as in step 6 of module M00926.
8) Coproporphyrinogen III => Protoporphyrinogen IX. Reaction R03220 or R06895. No gene is listed for this step.
9) Protoporphyrinogen IX => Protoporphyrin. Protoporphyrinogen IX + 3 Oxygen <=> Protoporphyrin + 3 Hydrogen peroxide (R03222, EC 1.3.3.4). Catalysed by protoporphyrinogen/coproporphyrinogen III oxidase: Psed_2895.
10) Protoporphyrin => Heme. Protoporphyrin + Fe2+ <=> Heme + 2 H+ (R00310, EC 4.98.1.1). Catalysed by protoporphyrin/coproporphyrin ferrochelatase: Psed_3369.

Further reactions
Cobalt-sirohydrochlorin => Cobalt-factor III. Cobalt-sirohydrochlorin + S-Adenosyl-L-methionine <=> Cobalt-factor III + S-Adenosyl-L-homocysteine (R05808, EC 2.1.1.151). Catalysed by precorrin-2 C20-methyltransferase / precorrin-3B C17-methyltransferase: Psed_3020.
Cobalt-precorrin 4 => Cobalt-precorrin 5A. Cobalt-precorrin 4 + S-Adenosyl-L-methionine <=> Cobalt-precorrin 5A + S-Adenosyl-L-homocysteine (R05810, EC 2.1.1.271). Catalysed by precorrin-4/cobalt-precorrin-4 C11-methyltransferase: Psed_3018.
Cobalt-precorrin 5A => Cobalt-precorrin 5B. Cobalt-precorrin 5A + H2O <=> Cobalt-precorrin 5B + Acetaldehyde (R07772, EC 3.7.1.12). Catalysed by cobalt-precorrin 5A hydrolase: Psed_2726.
Cobalt-precorrin 6 => Cobalt-dihydro-precorrin 6. Cobalt-precorrin 6 + NADH + H+ <=> Cobalt-dihydro-precorrin 6 + NAD+ (R05812, EC 1.3.1.106). Catalysed by precorrin-6A/cobalt-precorrin-6A reductase: Psed_3019.
Cobalt-dihydro-precorrin 6 => Cobalt-precorrin 7. Cobalt-dihydro-precorrin 6 + S-Adenosyl-L-methionine <=> Cobalt-precorrin 7 + S-Adenosyl-L-homocysteine + CO2 (R07774, EC 2.1.1.196). Catalysed by precorrin-6B C5,15-methyltransferase / cobalt-precorrin-6B C5,C15-methyltransferase: Psed_3017.
Cobalt-precorrin 7 => Cobalt-precorrin 8. Cobalt-precorrin 7 + S-Adenosyl-L-methionine <=> Cobalt-precorrin 8 + S-Adenosyl-L-homocysteine (R07775, EC 2.1.1.289). Catalysed by precorrin-6B C5,15-methyltransferase / cobalt-precorrin-6B C5,C15-methyltransferase: Psed_3017.
Cobalt-precorrin 8 <=> Cobyrinate (R05814, EC 5.4.99.60). Catalysed by precorrin-8X/cobalt-precorrin-8 methylmutase: Psed_3021.
Cobyrinate => Cob(II)yrinate a,c diamide. Cobyrinate + 2 L-Glutamine + 2 ATP + 2 H2O <=> Cob(II)yrinate a,c diamide + 2 L-Glutamate + 2 ADP + 2 Orthophosphate (R05815, EC 6.3.5.11). Catalysed by cobyrinic acid a,c-diamide synthase: Psed_2725.
Cob(I)yrinate a,c diamide => Adenosyl cobyrinate a,c diamide. Cob(I)yrinate a,c diamide + ATP <=> Adenosyl cobyrinate a,c diamide + Triphosphate (R05220, EC 2.5.1.17). Catalysed by cob(I)alamin adenosyltransferase: Psed_1688; cob(I)alamin adenosyltransferase: Psed_2724.
Uroporphyrinogen I => Coproporphyrinogen I. Uroporphyrinogen I <=> Coproporphyrinogen I + 4 CO2 (R04972, EC 4.1.1.37). Catalysed by uroporphyrinogen decarboxylase: Psed_2894.
Protoporphyrin => Magnesium protoporphyrin. ATP + Protoporphyrin + Magnesium cation + H2O <=> ADP + Orthophosphate + Magnesium protoporphyrin + 2 H+ (R03877, EC 6.6.1.1). Catalysed by magnesium chelatase subunit D: Psed_2723, Psed_1493; magnesium chelatase subunit I: Psed_3335.
Fe2+ => Fe3+. Oxygen + 4 Fe2+ + 4 H+ <=> 4 Fe3+ + 2 H2O (R00078, EC 1.16.3.1). Catalysed by bacterioferritin: Psed_3270.
Biliverdin => Bilirubin. Bilirubin + Oxidised coenzyme F420-(gamma-Glu)n <=> Biliverdin + Reduced coenzyme F420-(gamma-Glu)n (R12481, EC 1.3.98.-). Catalysed by F420H(2)-dependent biliverdin reductase: Psed_1583.
Heme => Heme O. Heme + H2O + trans,trans-Farnesyl diphosphate <=> Heme O + Diphosphate (R07411, EC 2.5.1.141). Catalysed by heme o synthase: Psed_3405.
Heme O => Heme A. Heme O + H2O + 2 Acceptor <=> Heme A + 2 Reduced acceptor (R07412, EC 1.17.99.9). Catalysed by heme a synthase: Psed_3403.
Heme => Biliverdin + Fe2+. Heme + 6 Reduced ferredoxin + 3 Oxygen + 6 H+ <=> Biliverdin + Fe2+ + CO + 6 Oxidized ferredoxin + 3 H2O (R11579, EC 1.14.15.20). Catalysed by heme oxygenase (biliverdin-producing, ferredoxin): Psed_5881.
Heme => Biliverdin-IX-delta + Fe2+. Heme + 3 Reduced acceptor + 3 Oxygen <=> Biliverdin-IX-delta + CO + Fe2+ + 3 Acceptor + 3 H2O (R11816, EC 1.14.99.58). Catalysed by heme oxygenase (biliverdin-IX-beta and delta-forming): Psed_4480.
Heme => Biliverdin-IX-beta + Fe2+. Heme + 3 Reduced acceptor + 3 Oxygen <=> Biliverdin-IX-beta + CO + Fe2+ + 3 Acceptor + 3 H2O (R11817, EC 1.14.99.58). Catalysed by heme oxygenase (biliverdin-IX-beta and delta-forming): Psed_4480.
Cob(I)alamin => Cobamide coenzyme. ATP + Cob(I)alamin <=> Triphosphate + Cobamide coenzyme (R01492, EC 2.5.1.17). Catalysed by cob(I)alamin adenosyltransferase: Psed_1688; cob(I)alamin adenosyltransferase: Psed_2724.
Cobinamide => Adenosyl cobinamide. ATP + Cobinamide <=> Triphosphate + Adenosyl cobinamide (R07268, EC 2.5.1.17). Catalysed by cob(I)alamin adenosyltransferase: Psed_1688; cob(I)alamin adenosyltransferase: Psed_2724.

Modules complete in this genome
Cobalamin biosynthesis, cobyrinate a,c-diamide => cobalamin (M00122)
Siroheme biosynthesis, glutamyl-tRNA => siroheme (M00846)
Heme biosynthesis, bacteria, glutamyl-tRNA => coproporphyrin III => heme (M00926)
